Type II secretion/Type IV pili in [Leptolyngbya] sp. PCC 7376

Genome GCF_000316605.1 (Cyanobacteriota); 15 of 27 orthologous groups present.

- FimT, Type IV pilus assembly protein FimT or FimU (COG4970): LEPTO7376_RS23545 (WP_015134341.1, 434 aa)
- GspD, Type II/type III secretion systems/type IV pilus secretin GspD/PulD/PilQ/YscC/InvG/EscC/HrcC,GspD/ SctC family (COG1450): LEPTO7376_RS19545 (WP_041764186.1, 760 aa)
- GspE, Type II secretion system/type IV pilus assembly ATPase GspE/PulE/PilB (COG2804): LEPTO7376_RS05465 (WP_015133226.1, 524 aa), LEPTO7376_RS06080 (WP_015133334.1, 422 aa), LEPTO7376_RS14945 (WP_015135001.1, 676 aa), LEPTO7376_RS17500 (WP_015135453.1, 335 aa)
- GspF, Type II secretion system/type IV pilus membrane platform protein GspF/PulF/PilC (COG1459): LEPTO7376_RS14955 (WP_015135003.1, 412 aa), LEPTO7376_RS15370 (WP_015135078.1, 308 aa)
- GspL, Type II secretion system/type IV pilus alignment protein GspL/PulL/PilM (COG4972): LEPTO7376_RS19530 (WP_015135789.1, 367 aa)
- GspM, Type II secretion system/type IV pilus alignment protein GspM/PulM/PilN (COG3166): LEPTO7376_RS19535 (WP_015135790.1, 239 aa)
- GspO, Type II secretion system/type IV prepilin peptidase GspO/PulO/PilD (COG1989): LEPTO7376_RS02965 (WP_015132788.1, 271 aa)
- GspO, Type II secretion system/type IV prepilin peptidase GspO/PulO/PilD (COG2165): LEPTO7376_RS11470 (WP_015134342.1, 151 aa), LEPTO7376_RS23655 (WP_015134869.1, 216 aa), LEPTO7376_RS23660 (WP_015134870.1, 178 aa), LEPTO7376_RS23795 (WP_071880752.1, 173 aa), LEPTO7376_RS28335 (WP_015133910.1, 173 aa)
- PulJ, Type II secretion system protein PulJ/XcpW (COG4795): LEPTO7376_RS14250 (WP_015134868.1, 735 aa)
- PilO, Type II secretion system/type IV pilus alignment protein PilO (COG3167): LEPTO7376_RS19540 (WP_015135791.1, 254 aa)
- PilF, Type IV pilus assembly pilotin PilF, contains TPR repeats (COG3063): LEPTO7376_RS00075 (WP_041763029.1, 423 aa), LEPTO7376_RS01435 (WP_216700276.1, 264 aa), LEPTO7376_RS11250 (WP_083891099.1, 838 aa), LEPTO7376_RS16800 (WP_015135330.1, 322 aa), LEPTO7376_RS23220 (WP_015133113.1, 260 aa), LEPTO7376_RS26955 (WP_216700248.1, 96 aa)
- PilJ, PilJ domain of type IV pilus chemoreceptor PilJ (COG6004): LEPTO7376_RS06350 (WP_015133387.1, 498 aa)
- PilT, Type IV pilus retraction ATPase PilT/PilU (COG2805): LEPTO7376_RS00615 (WP_264308950.1, 461 aa), LEPTO7376_RS14950 (WP_015135002.1, 368 aa)
- PilW, Type IV pilus minor pilin/pseudopilin PilW (COG4966): LEPTO7376_RS11475 (WP_015134343.1, 377 aa)
- PilX, Type IV pilus assembly protein PilX (COG4726): LEPTO7376_RS14265 (WP_015134871.1, 511 aa)
Not found in this genome: EpsS (COG6003), GspC (COG3031), GspN (COG6001), GspS (COG6002), ComE (COG4796), FimV (COG3170), PilA (COG4969), PilE (COG4968), PilV (COG4967), PilY1 (COG3419), PilX2 (COG6006), PilY2 (COG6005)
